A KEGG organism pathway
Organism: Tritonibacter mobilis (Prokaryotes > Bacteria > Alphaproteobacteria > Tritonibacter)
Projected from a reference pathway through KEGG orthologs, so not all of it need apply to this organism.

## Reaction sequence 1
1. D-Glucose 1-phosphate => dTDP-glucose. dTTP + D-Glucose 1-phosphate <=> Diphosphate + dTDP-glucose (R02328, EC 2.7.7.24). Catalysed by glucose-1-phosphate thymidylyltransferase: K529_022915.
2. dTDP-glucose => dTDP-4-oxo-6-deoxy-D-glucose. dTDP-glucose <=> dTDP-4-oxo-6-deoxy-D-glucose + H2O (R06513, EC 4.2.1.46). Catalysed by dTDP-glucose 4,6-dehydratase: K529_022925.
3. dTDP-4-oxo-6-deoxy-D-glucose <=> dTDP-4-dehydro-beta-L-rhamnose (R06514, EC 5.1.3.13). Catalysed by dTDP-4-dehydrorhamnose 3,5-epimerase: K529_022935.
4. dTDP-4-dehydro-beta-L-rhamnose => dTDP-L-rhamnose. dTDP-L-rhamnose + NADP+ <=> dTDP-4-dehydro-beta-L-rhamnose + NADPH + H+ (R02777, EC 1.1.1.133). Catalysed by dTDP-4-dehydrorhamnose reductase: K529_022920.

Name of this pathway: Polyketide sugar unit biosynthesis - Tritonibacter mobilis
KEGG pathway rmb00523
Class: Metabolism > Metabolism of terpenoids and polyketides

## Modules complete in this genome
* dTDP-L-Rha biosynthesis, Glc-1P => dTDP-L-Rha (M00793)
